Oxidative phosphorylation in Thauera phenylacetica B4P

Class: Energy metabolism. Proteins placed by automatic annotation (unreviewed entries).

Member: cytochrome-c oxidase (EC 7.1.1.9). Genes: C667_06159 (N7A0S5)
  4 Fe(II)-[cytochrome c] + O2 + 8 H(+)(in) = 4 Fe(III)-[cytochrome c] + 2 H2O + 4 H(+)(out) [RHEA:11436]
Other members. Genes: C667_06174 (N6ZU19)
